Methylglyoxal degradation in Boletus reticuloceps

Class: Secondary metabolite metabolism. Proteins placed by automatic annotation (unreviewed entries).

Sub-pathway: (R)-lactate from methylglyoxal
Step 1 of 2: lactoylglutathione lyase (EC 4.4.1.5). Genes: JVT61DRAFT_3153 (A0A8I3A9V2)
  (R)-S-lactoylglutathione = methylglyoxal + glutathione [RHEA:19069]
